# Lipid metabolism > lipid degradation > phospholipase activities > phospholipase D activities > phospholipase D (PLD-zeta)

Organism: Sorghum bicolor
Source: MapMan bin assignment (PLAZA 5.0)

Genes assigned to this bin (3):
- LOC8060338 (phospholipase D zeta 1)
- LOC8061909 (phospholipase D zeta 1)
- Sobic.009G110000

Identifier: 5.7.2.4.5
Parent bin: Lipid metabolism > lipid degradation > phospholipase activities > phospholipase D activities
